A KEGG organism pathway
Organism: Oscillibacter hominis (Prokaryotes > Bacteria > Clostridia > Oscillibacter)
Genes are placed on KEGG's reference pathway by orthology. The organism may not use every step.
Only part of this genome's gene assignments is listed here.

## Reaction sequence 1 (genes listed for only part of it)
1) Phosphoenolpyruvate + D-Erythrose 4-phosphate => 2-Dehydro-3-deoxy-D-arabino-heptonate 7-phosphate. Phosphoenolpyruvate + D-Erythrose 4-phosphate + H2O <=> 2-Dehydro-3-deoxy-D-arabino-heptonate 7-phosphate + Orthophosphate (R01826, EC 2.5.1.54). Catalysed by 3-deoxy-7-phosphoheptulonate synthase: aroF (H8790_12800).
2) 2-Dehydro-3-deoxy-D-arabino-heptonate 7-phosphate => 3-Dehydroquinate. 2-Dehydro-3-deoxy-D-arabino-heptonate 7-phosphate <=> 3-Dehydroquinate + Orthophosphate (R03083, EC 4.2.3.4). Catalysed by 3-dehydroquinate synthase: aroB (H8790_12805).
3) 3-Dehydroquinate <=> 3-Dehydroshikimate. 3-Dehydroquinate <=> 3-Dehydroshikimate + H2O (R03084, EC 4.2.1.10). Catalysed by 3-dehydroquinate dehydratase II: aroQ (H8790_12830).
4) 3-Dehydroshikimate <=> Shikimate. Reaction R02413.
5) Shikimate => Shikimate 3-phosphate. Reaction R02412.
6) Shikimate 3-phosphate <=> 5-O-(1-Carboxyvinyl)-3-phosphoshikimate. Phosphoenolpyruvate + Shikimate 3-phosphate <=> Orthophosphate + 5-O-(1-Carboxyvinyl)-3-phosphoshikimate (R03460, EC 2.5.1.19). Catalysed by 3-phosphoshikimate 1-carboxyvinyltransferase: aroA (H8790_12810).
7) 5-O-(1-Carboxyvinyl)-3-phosphoshikimate => Chorismate. 5-O-(1-Carboxyvinyl)-3-phosphoshikimate <=> Chorismate + Orthophosphate (R01714, EC 4.2.3.5). Catalysed by chorismate synthase: aroC (H8790_12815).

## Further reactions
  Indoleglycerol phosphate <=> L-Tryptophan. L-Serine + Indoleglycerol phosphate <=> L-Tryptophan + D-Glyceraldehyde 3-phosphate + H2O (R02722, EC 4.2.1.20). Catalysed by tryptophan synthase beta chain: H8790_12855.
  Phenylpyruvate <=> L-Phenylalanine. L-Phenylalanine + 2-Oxoglutarate <=> Phenylpyruvate + L-Glutamate (R00694, EC 2.6.1.1). Catalysed by aspartate aminotransferase: H8790_08825.
  3-(4-Hydroxyphenyl)pyruvate <=> L-Tyrosine. L-Tyrosine + 2-Oxoglutarate <=> 3-(4-Hydroxyphenyl)pyruvate + L-Glutamate (R00734, EC 2.6.1.1). Catalysed by aspartate aminotransferase: H8790_08825.
  Indoleglycerol phosphate <=> Indole. Indoleglycerol phosphate <=> Indole + D-Glyceraldehyde 3-phosphate (R02340, EC 4.2.1.20). Catalysed by tryptophan synthase beta chain: H8790_12855.
  Indole => L-Tryptophan. L-Serine + Indole <=> L-Tryptophan + H2O (R00674, EC 4.2.1.20). Catalysed by tryptophan synthase beta chain: H8790_12855.

The pathway described above: Phenylalanine, tyrosine and tryptophan biosynthesis - Oscillibacter hominis
KEGG pathway ohi00400
Class: Metabolism > Amino acid metabolism
